Tetrahydrofolate biosynthesis in Dendronalium phyllosphericum CENA369

Class: Cofactor biosynthesis. Proteins placed by automatic annotation (unreviewed entries).

Sub-pathway: 2-amino-4-hydroxy-6-hydroxymethyl-7,8-dihydropteridine diphosphate from 7,8-dihydroneopterin triphosphate
Step 3 of 4: dihydroneopterin aldolase (EC 4.1.2.25). Genes: folB (I8752_01770, A0A8J7I1V1)
  7,8-dihydroneopterin = 6-hydroxymethyl-7,8-dihydropterin + glycolaldehyde [RHEA:10540]
Step 4 of 4: 2-amino-4-hydroxy-6-hydroxymethyldihydropteridine diphosphokinase (EC 2.7.6.3). Genes: folK (I8752_24675, A0A8J7I8Z5)
  6-hydroxymethyl-7,8-dihydropterin + ATP = (7,8-dihydropterin-6-yl)methyl diphosphate + AMP + H(+) [RHEA:11412]

Sub-pathway: 7,8-dihydrofolate from 2-amino-4-hydroxy-6-hydroxymethyl-7,8-dihydropteridine diphosphate and 4-aminobenzoate
Step 1 of 2: dihydropteroate synthase (EC 2.5.1.15). Genes: folP (I8752_04645, A0A8J7LBZ8)
  (7,8-dihydropterin-6-yl)methyl diphosphate + 4-aminobenzoate = 7,8-dihydropteroate + diphosphate [RHEA:19949]
